tryptophan biosynthesis

Organism: Escherichia coli Nissle 1917
Source: ECOL316435-WGSCyc 22.0 (computationally predicted pathway/genome database)

Reaction steps:
1. chorismate + L-glutamine => H+ + anthranilate + L-glutamate + pyruvate (EC 4.1.3.27; ANTHRANSYN-RXN)
   enzyme: Anthranilate synthase, aminase component, encoded by GNBM-1089, GNBM-2544
   enzyme: Anthranilate synthase, amidotransferase component, encoded by GNBM-2543
2. anthranilate + 5-phospho-α-D-ribose 1-diphosphate => N-(5'-phosphoribosyl)-anthranilate + diphosphate (EC 2.4.2.18; PRTRANS-RXN)
   enzyme: Anthranilate phosphoribosyltransferase like, encoded by GNBM-1881
   enzyme: Anthranilate synthase, amidotransferase component, encoded by GNBM-2543
3. N-(5'-phosphoribosyl)-anthranilate => 1-(o-carboxyphenylamino)-1'-deoxyribulose-5'-phosphate (EC 5.3.1.24; PRAISOM-RXN)
   enzyme: Indole-3-glycerol phosphate synthase, encoded by GNBM-2542
4. H+ + 1-(o-carboxyphenylamino)-1'-deoxyribulose-5'-phosphate => (1S,2R)-1-C-(indol-3-yl)glycerol 3-phosphate + CO2 + H2O (EC 4.1.1.48; IGPSYN-RXN)
   enzyme: Indole-3-glycerol phosphate synthase, encoded by GNBM-2542
5. (1S,2R)-1-C-(indol-3-yl)glycerol 3-phosphate => indole + D-glyceraldehyde 3-phosphate (EC 4.1.2.8; RXN0-2381)
   enzyme: Tryptophan synthase alpha chain, encoded by GNBM-2540
   enzyme: Tryptophan synthase beta chain, encoded by GNBM-2541
6. L-serine + indole => L-tryptophan + H2O (EC 4.2.1.122; RXN0-2382)
   enzyme: Tryptophan synthase alpha chain, encoded by GNBM-2540
   enzyme: Tryptophan synthase beta chain, encoded by GNBM-2541

Genes (7): GNBM-1089, GNBM-2543, GNBM-2544, GNBM-1881, GNBM-2542, GNBM-2540, GNBM-2541

Identifier: TRPSYN-PWY
Pathway class: L-tryptophan Biosynthesis
Part of: superpathway of phenylalanine, tyrosine, and tryptophan biosynthesis; superpathway of tryptophan biosynthesis
Linked pathways: L-glutamine -> glutamine biosynthesis I; L-serine -> serine biosynthesis; chorismate -> chorismate biosynthesis I
Evidence: computational
